Prodigiosin biosynthesis - Streptomyces bingchenggensis
KEGG pathway sbh00333
Organism: Streptomyces bingchenggensis (Prokaryotes > Bacteria > Actinomycetota > Streptomyces)
Derived from the reference map by orthology, which does not show that the pathway is active here.
Class: Metabolism > Biosynthesis of other secondary metabolites

Prodiginines are red-pigmented natural antibiotics that are produced as secondary metabolites and have received renewed attention because of potential clinical interests. In Serratia sp. or actinomycetes such as Streptomyces coelicolor, the tripyrrole molecules of prodigiosin and undecylprodigiosin are formed by the condensation of 4-methoxy-2,2'-bipyrrole-5-carbaldehyde and either 2-methyl-3-n-amyl-pyrrole or 2-undecylpyrrole. The Serratia pig gene cluster and the Streptomyces red gene cluster responsible for these biosynthesis pathways have been identified.

Reactions
- L-Proline => L-Prolyl-[pcp]. L-Proline + Peptidyl-carrier protein + ATP <=> L-Prolyl-[pcp] + AMP + Diphosphate (R06746, EC 6.2.1.53). Catalysed by L-proline---[L-prolyl-carrier protein] ligase: SBI_07708.
- L-Prolyl-[pcp] => Pyrrole-2-carbonyl-[pcp]. L-Prolyl-[pcp] + 2 Electron-transferring flavoprotein <=> Pyrrole-2-carbonyl-[pcp] + 2 Reduced electron-transferring flavoprotein (R06747, EC 1.3.8.14). Catalysed by L-prolyl-PCP dehydrogenase: fadE30 (SBI_07709).
- Malonyl-CoA => Dodecanoyl-[acyl-carrier protein]. Malonyl-CoA + Acetyl-CoA <=> Dodecanoyl-[acyl-carrier protein] (R11671). Catalysed by 3-oxoacyl-[acyl-carrier protein] reductase: milF (SBI_00731), SBI_01737, SBI_02598, SBI_02687, fabG (SBI_03909), SBI_06758, SBI_06794, SBI_07061, SBI_08766, SBI_08600, SBI_08158, SBI_08181, SBI_09460, SBI_09697, SBI_09144, SBI_00751, SBI_00065, SBI_03348, SBI_06472; [acyl-carrier-protein] S-malonyltransferase: SBI_02594, SBI_06755, SBI_06443, SBI_07454; dodecanoy-ACP synthase: SBI_01948.
